Cell wall organisation > hemicellulose > arabinogalactan > modification
Capsicum annuum, MapMan bin assignment (PLAZA 5.0)

Identifier: 21.2.5.2
Parent bin: Cell wall organisation > hemicellulose > arabinogalactan
Child terms with annotated genes: Cell wall organisation > hemicellulose > arabinogalactan > modification > beta-1,3-galactosidase (GH43) (3)

Cell wall organisation > hemicellulose > arabinogalactan > modification > beta-1,3-galactosidase (GH43) (3):
- CAN.G1075.38
- CAN.G278.15
- CAN.G322.85
